L-isoleucine biosynthesis in Caloramator australicus RC3

Class: Amino-acid biosynthesis. Proteins placed by automatic annotation (unreviewed entries).

Sub-pathway: L-isoleucine from 2-oxobutanoate
Step 4 of 4: branched-chain-amino-acid transaminase (EC 2.6.1.42). Genes: CAAU_1324 (I7KU79)
  L-valine + 2-oxoglutarate = 3-methyl-2-oxobutanoate + L-glutamate [RHEA:24813]
  L-leucine + 2-oxoglutarate = 4-methyl-2-oxopentanoate + L-glutamate [RHEA:18321]
  L-isoleucine + 2-oxoglutarate = (S)-3-methyl-2-oxopentanoate + L-glutamate [RHEA:24801]
